One subsystem of EMBL GEMs Amycolatopsis saalfeldensis DSM 44993, a genome-scale metabolic model of Amycolatopsis saalfeldensis DSM 44993: 4 reactions and 5 genes.
The model file names no subsystems; reactions are grouped by the subsystem or pathway that their identifiers have in BiGG, VMH, KEGG or MetaCyc, so a group may be only a fragment of its pathway.

1. Amidase, EC 3.5.1.4
   H2O + Acetamide => Acetate + Ammonium  (cytosol)
   Genes: WP_091618293.1

2. Choline dehydrogenase, EC 1.1.1.1
   Choline + NAD+ => Betaine aldehyde + H+ + NADH  (cytosol)
   Genes: WP_091614244.1 or WP_091625233.1

3. D amino acid oxidase, EC 1.4.3.3
   D-Alanine + H2O + O2 => Hydrogen peroxide + Ammonium + Pyruvate  (cytosol)
   Genes: WP_091618687.1

4. G glutamyltransferase, EC 2.3.2.2
   L-Alanine + Reduced glutathione => Cys-Gly + 5 L Glutamyl L alanine  (cytosol)
   Genes: WP_091620554.1

Genes: WP_091618293.1, WP_091614244.1, WP_091625233.1, WP_091618687.1, WP_091620554.1

Subsystem: Other Amino Acid Metabolism